Organism: Quisquiliibacterium transsilvanicum. Proteins placed by automatic annotation (unreviewed entries).

Sub-pathway: D-glyceraldehyde 3-phosphate and glycerone phosphate from D-glucose
Step 2 of 4: glucose-6-phosphate isomerase (EC 5.3.1.9). Genes: pgi (HNQ70_000318, A0A7W8HE10)
  alpha-D-glucose 6-phosphate = beta-D-fructose 6-phosphate [RHEA:11816]
Step 3 of 4: 6-phosphofructokinase (EC 2.7.1.11). Genes: pfkA (HNQ70_000117, A0A7W8M6X3)
  beta-D-fructose 6-phosphate + ATP = beta-D-fructose 1,6-bisphosphate + ADP + H(+) [RHEA:16109]
Step 4 of 4: fructose-bisphosphate aldolase (EC 4.1.2.13). Genes: HNQ70_002183 (A0A7W8HHJ5)
  beta-D-fructose 1,6-bisphosphate = D-glyceraldehyde 3-phosphate + dihydroxyacetone phosphate [RHEA:14729]

Sub-pathway: D-glyceraldehyde 3-phosphate from glycerone phosphate
Step 1 of 1: triose-phosphate isomerase (EC 5.3.1.1). Genes: tpiA (HNQ70_001080, A0A7W8M7J8)
  D-glyceraldehyde 3-phosphate = dihydroxyacetone phosphate [RHEA:18585]

Sub-pathway: pyruvate from D-glyceraldehyde 3-phosphate
Step 2 of 5: phosphoglycerate kinase (EC 2.7.2.3). Genes: pgk (HNQ70_002180, A0A7W8HIT2)
  (2R)-3-phosphoglycerate + ATP = (2R)-3-phospho-glyceroyl phosphate + ADP [RHEA:14801]
Step 3 of 5: phosphoglycerate mutase (2,3-diphosphoglycerate-dependent) (EC 5.4.2.11); phosphoglycerate mutase (2,3-diphosphoglycerate-independent) (EC 5.4.2.12). Genes: gpmA (HNQ70_003197, A0A7W8HJD8)
  (2R)-2-phosphoglycerate = (2R)-3-phosphoglycerate [RHEA:15901]
Step 4 of 5: phosphopyruvate hydratase (EC 4.2.1.11). Genes: eno (HNQ70_003744, A0A7W8HMA2)
  (2R)-2-phosphoglycerate = phosphoenolpyruvate + H2O [RHEA:10164]
Step 5 of 5: pyruvate kinase (EC 2.7.1.40). Genes: HNQ70_002181 (A0A7W8HHW2)
  pyruvate + ATP = phosphoenolpyruvate + ADP + H(+) [RHEA:18157]

Not placed at a step:
Other members. Genes: HNQ70_002303 (A0A7W8HHR4)

Pathway: glycolysis (carbohydrate degradation) in Quisquiliibacterium transsilvanicum.
